Pathway: Purine metabolism - Musca domestica (house fly)
KEGG pathway mde00230
Organism: Musca domestica (house fly) (Eukaryotes > Animals > Insects > Diptera)
Derived from the reference map by orthology, which does not show that the pathway is active here.
Class: Metabolism > Nucleotide metabolism

De novo purine biosynthesis, PRPP + glutamine => IMP (module M00048, complete in this genome):
1) 5-Phospho-alpha-D-ribose 1-diphosphate + L-Glutamine => 5-Phosphoribosylamine. 5-Phosphoribosylamine + Diphosphate + L-Glutamate <=> L-Glutamine + 5-Phospho-alpha-D-ribose 1-diphosphate + H2O (R01072, EC 2.4.2.14). Catalysed by amidophosphoribosyltransferase: 101887687, 101893227.
2) 5-Phosphoribosylamine => 5'-Phosphoribosylglycinamide. ATP + 5-Phosphoribosylamine + Glycine <=> ADP + Orthophosphate + 5'-Phosphoribosylglycinamide (R04144, EC 6.3.4.13). Catalysed by phosphoribosylamine--glycine ligase / phosphoribosylglycinamide formyltransferase / phosphoribosylformylglycinamidine cyclo-ligase: Gart (101889546).
3) 5'-Phosphoribosylglycinamide => 5'-Phosphoribosyl-N-formylglycinamide. 10-Formyltetrahydrofolate + 5'-Phosphoribosylglycinamide <=> Tetrahydrofolate + 5'-Phosphoribosyl-N-formylglycinamide (R04325, EC 2.1.2.2). Catalysed by phosphoribosylamine--glycine ligase / phosphoribosylglycinamide formyltransferase / phosphoribosylformylglycinamidine cyclo-ligase: Gart.
4) 5'-Phosphoribosyl-N-formylglycinamide => 2-(Formamido)-N1-(5'-phosphoribosyl)acetamidine. ATP + 5'-Phosphoribosyl-N-formylglycinamide + L-Glutamine + H2O <=> ADP + Orthophosphate + 2-(Formamido)-N1-(5'-phosphoribosyl)acetamidine + L-Glutamate (R04463, EC 6.3.5.3). Catalysed by phosphoribosylformylglycinamidine synthase: Pfas (101899219).
5) 2-(Formamido)-N1-(5'-phosphoribosyl)acetamidine => Aminoimidazole ribotide. ATP + 2-(Formamido)-N1-(5'-phosphoribosyl)acetamidine <=> ADP + Orthophosphate + Aminoimidazole ribotide (R04208, EC 6.3.3.1). Catalysed by phosphoribosylamine--glycine ligase / phosphoribosylglycinamide formyltransferase / phosphoribosylformylglycinamidine cyclo-ligase: Gart.
6) Aminoimidazole ribotide => 5-Carboxyamino-1-(5-phospho-D-ribosyl)imidazole. Reaction R07404. No gene is listed for this step.
7) 5-Carboxyamino-1-(5-phospho-D-ribosyl)imidazole <=> 1-(5-Phospho-D-ribosyl)-5-amino-4-imidazolecarboxylate. Reaction R07405. No gene is listed for this step.
Alternative to steps 6-7: Aminoimidazole ribotide <=> 1-(5-Phospho-D-ribosyl)-5-amino-4-imidazolecarboxylate. 1-(5-Phospho-D-ribosyl)-5-amino-4-imidazolecarboxylate <=> Aminoimidazole ribotide + CO2 (R04209, EC 4.1.1.21). Catalysed by phosphoribosylaminoimidazole carboxylase / phosphoribosylaminoimidazole-succinocarboxamide synthase: 101893760, 131804426.
8) 1-(5-Phospho-D-ribosyl)-5-amino-4-imidazolecarboxylate <=> 1-(5'-Phosphoribosyl)-5-amino-4-(N-succinocarboxamide)-imidazole. ATP + 1-(5-Phospho-D-ribosyl)-5-amino-4-imidazolecarboxylate + L-Aspartate <=> ADP + Orthophosphate + 1-(5'-Phosphoribosyl)-5-amino-4-(N-succinocarboxamide)-imidazole (R04591, EC 6.3.2.6). Catalysed by phosphoribosylaminoimidazole carboxylase / phosphoribosylaminoimidazole-succinocarboxamide synthase: 101893760, 131804426.
9) 1-(5'-Phosphoribosyl)-5-amino-4-(N-succinocarboxamide)-imidazole <=> 1-(5'-Phosphoribosyl)-5-amino-4-imidazolecarboxamide. 1-(5'-Phosphoribosyl)-5-amino-4-(N-succinocarboxamide)-imidazole <=> Fumarate + 1-(5'-Phosphoribosyl)-5-amino-4-imidazolecarboxamide (R04559, EC 4.3.2.2). Catalysed by adenylosuccinate lyase: Adsl (101900029).
10) 1-(5'-Phosphoribosyl)-5-amino-4-imidazolecarboxamide => 1-(5'-Phosphoribosyl)-5-formamido-4-imidazolecarboxamide. 10-Formyltetrahydrofolate + 1-(5'-Phosphoribosyl)-5-amino-4-imidazolecarboxamide <=> Tetrahydrofolate + 1-(5'-Phosphoribosyl)-5-formamido-4-imidazolecarboxamide (R04560, EC 2.1.2.3). Catalysed by phosphoribosylaminoimidazolecarboxamide formyltransferase / IMP cyclohydrolase: 101892972, 131801169.
11) 1-(5'-Phosphoribosyl)-5-formamido-4-imidazolecarboxamide <=> IMP. IMP + H2O <=> 1-(5'-Phosphoribosyl)-5-formamido-4-imidazolecarboxamide (R01127, EC 3.5.4.10). Catalysed by phosphoribosylaminoimidazolecarboxamide formyltransferase / IMP cyclohydrolase: 101892972, 131801169.

Adenine ribonucleotide degradation, AMP => Urate (module M00958, complete in this genome):
1) AMP => IMP. AMP + H2O <=> IMP + Ammonia (R00181, EC 3.5.4.6). Catalysed by AMP deaminase: 101900828, 131807047.
2) IMP => Inosine. IMP + H2O <=> Inosine + Orthophosphate (R01126, EC 3.1.3.5). Catalysed by 5'-nucleotidase: 101889086, Nt5b (101893244); 5'-nucleotidase: 101892536, 101900817, 101900994.
3) From the substrate of step 1: AMP => Adenosine. AMP + H2O <=> Adenosine + Orthophosphate (R00183, EC 3.1.3.5). Catalysed by 5'-nucleotidase: 101889086, Nt5b; 5'-nucleotidase: 101892536, 101900817, 101900994.
4) Adenosine => Inosine. Adenosine + H2O <=> Inosine + Ammonia (R01560, EC 3.5.4.4). Catalysed by adenosine deaminase CECR1: Adgf-D (101890439), 101891126, 101891492, 101893817, Adgf-C (109613200), 131807007.
5) Inosine <=> Hypoxanthine. Inosine + Orthophosphate <=> Hypoxanthine + alpha-D-Ribose 1-phosphate (R01863, EC 2.4.2.1). Catalysed by purine-nucleoside phosphorylase: 101898644.
6) Hypoxanthine => Xanthine. Hypoxanthine + NAD+ + H2O <=> Xanthine + NADH + H+ (R01768, EC 1.17.1.4). Catalysed by xanthine dehydrogenase/oxidase: 101897226, 101898542, AOX1 (101900980), 101901154, AOX3 (101901324). Alternatively: Hypoxanthine + Oxygen + H2O <=> Xanthine + Hydrogen peroxide (R01769, EC 1.17.3.2). Catalysed by xanthine dehydrogenase/oxidase: 101897226, 101898542, AOX1, 101901154, AOX3.
7) Xanthine => Urate. Xanthine + NAD+ + H2O <=> Urate + NADH + H+ (R02103, EC 1.17.1.4). Catalysed by xanthine dehydrogenase/oxidase: 101897226, 101898542, AOX1, 101901154, AOX3. Alternatively: Xanthine + H2O + Oxygen <=> Urate + Hydrogen peroxide (R02107, EC 1.17.3.2). Catalysed by xanthine dehydrogenase/oxidase: 101897226, 101898542, AOX1, 101901154, AOX3.

Guanine ribonucleotide biosynthesis, IMP => GDP,GTP (module M00050, complete in this genome):
1) IMP => Xanthosine 5'-phosphate. IMP + NAD+ + H2O <=> Xanthosine 5'-phosphate + NADH + H+ (R01130, EC 1.1.1.205). Catalysed by IMP dehydrogenase: ras (101895820).
2) Xanthosine 5'-phosphate => GMP. ATP + Xanthosine 5'-phosphate + Ammonia <=> AMP + Diphosphate + GMP (R01230, EC 6.3.5.2). Catalysed by GMP synthase (glutamine-hydrolysing): bur (101889367). Alternatively: ATP + Xanthosine 5'-phosphate + L-Glutamine + H2O <=> AMP + Diphosphate + GMP + L-Glutamate (R01231, EC 6.3.5.2). Catalysed by GMP synthase (glutamine-hydrolysing): bur.
3) GMP <=> GDP. ATP + GMP <=> ADP + GDP (R00332, EC 2.7.4.8). Catalysed by guanylate kinase: 101893460.
4) GDP <=> GTP. ATP + GDP <=> ADP + GTP (R00330, EC 2.7.4.6). Catalysed by nucleoside-diphosphate kinase: 101889369, nmdyn-D7 (101892323), nmdyn-D6 (101894717), awd (101896999).

Guanine ribonucleotide degradation, GMP => Urate (module M00959, complete in this genome):
1) GMP => Guanosine. GMP + H2O <=> Guanosine + Orthophosphate (R01227, EC 3.1.3.5). Catalysed by 5'-nucleotidase: 101889086, Nt5b; 5'-nucleotidase: 101892536, 101900817, 101900994.
2) Guanosine <=> Guanine. Guanosine + Orthophosphate <=> Guanine + alpha-D-Ribose 1-phosphate (R02147, EC 2.4.2.1). Catalysed by purine-nucleoside phosphorylase: 101898644.
3) Guanine => Xanthine. Guanine + H2O <=> Xanthine + Ammonia (R01676, EC 3.5.4.3). Catalysed by guanine deaminase: 101888601, 131801099.
4) Xanthine => Urate. Reaction R02103 (101897226, 101898542, AOX1, 101901154, AOX3), as in step 7 of module M00958. Alternatively: Reaction R02107 (101897226, 101898542, AOX1, 101901154, AOX3), as in step 7 of module M00958.

Adenine ribonucleotide biosynthesis, IMP => ADP,ATP (module M00049, complete in this genome):
1) IMP => N6-(1,2-Dicarboxyethyl)-AMP. GTP + IMP + L-Aspartate <=> GDP + Orthophosphate + N6-(1,2-Dicarboxyethyl)-AMP (R01135, EC 6.3.4.4). Catalysed by adenylosuccinate synthase: Adss (101896715).
2) N6-(1,2-Dicarboxyethyl)-AMP => AMP. N6-(1,2-Dicarboxyethyl)-AMP <=> Fumarate + AMP (R01083, EC 4.3.2.2). Catalysed by adenylosuccinate lyase: Adsl.
3) AMP <=> ADP. ATP + AMP <=> 2 ADP (R00127, EC 2.7.4.3). Catalysed by adenylate kinase: Ak1 (101888704), Ak2 (101896286); adenylate kinase: Ak6 (101893178).
4) ADP <=> ATP. ATP + NDP <=> ADP + Nucleoside triphosphate (R00331, EC 2.7.4.6). Catalysed by nucleoside-diphosphate kinase: 101889369, nmdyn-D7, nmdyn-D6, awd.

Deoxyribonucleotide biosynthesis, ADP/GDP/CDP/UDP => dATP/dGTP/dCTP/dUTP (module M00053, complete in this genome):
1) ADP => dADP. dADP + Thioredoxin disulfide + H2O <=> Thioredoxin + ADP (R02017, EC 1.17.4.1). Catalysed by ribonucleoside-diphosphate reductase subunit M1: RnrL (101890541); ribonucleoside-diphosphate reductase subunit M2: RnrS (101897812).
2) dADP <=> dATP. ATP + dADP <=> ADP + dATP (R01137, EC 2.7.4.6). Catalysed by nucleoside-diphosphate kinase: 101889369, nmdyn-D7, nmdyn-D6, awd.
3) New starting compound: GDP => dGDP. dGDP + Thioredoxin disulfide + H2O <=> GDP + Thioredoxin (R02019, EC 1.17.4.1). Catalysed by ribonucleoside-diphosphate reductase subunit M1: RnrL; ribonucleoside-diphosphate reductase subunit M2: RnrS.
4) dGDP <=> dGTP. ATP + dGDP <=> ADP + dGTP (R01857, EC 2.7.4.6). Catalysed by nucleoside-diphosphate kinase: 101889369, nmdyn-D7, nmdyn-D6, awd.
5) New starting compound: CDP => dCDP. dCDP + Thioredoxin disulfide + H2O <=> Thioredoxin + CDP (R02024, EC 1.17.4.1). Catalysed by ribonucleoside-diphosphate reductase subunit M1: RnrL; ribonucleoside-diphosphate reductase subunit M2: RnrS.
6) dCDP => dCTP. ATP + dCDP <=> ADP + dCTP (R02326, EC 2.7.4.6). Catalysed by nucleoside-diphosphate kinase: 101889369, nmdyn-D7, nmdyn-D6, awd.
7) New starting compound: UDP => dUDP. dUDP + Thioredoxin disulfide + H2O <=> Thioredoxin + UDP (R02018, EC 1.17.4.1). Catalysed by ribonucleoside-diphosphate reductase subunit M1: RnrL; ribonucleoside-diphosphate reductase subunit M2: RnrS.
8) dUDP => dUTP. ATP + dUDP <=> ADP + dUTP (R02331, EC 2.7.4.6). Catalysed by nucleoside-diphosphate kinase: 101889369, nmdyn-D7, nmdyn-D6, awd.

Purine degradation, xanthine => urea (module M00546, partly present):
1) Xanthine => Urate. Reaction R02103 (101897226, 101898542, AOX1, 101901154, AOX3), as in step 7 of module M00958. Alternatively: Reaction R02107 (101897226, 101898542, AOX1, 101901154, AOX3), as in step 7 of module M00958.
2) Urate => 5-Hydroxyisourate. Urate + Oxygen + H2O <=> 5-Hydroxyisourate + Hydrogen peroxide (R02106, EC 1.7.3.3). Catalysed by urate oxidase: Uro (101898809).
3) 5-Hydroxyisourate => 5-Hydroxy-2-oxo-4-ureido-2,5-dihydro-1H-imidazole-5-carboxylate. 5-Hydroxyisourate + H2O <=> 5-Hydroxy-2-oxo-4-ureido-2,5-dihydro-1H-imidazole-5-carboxylate (R06601, EC 3.5.2.17). Catalysed by 5-hydroxyisourate hydrolase: 101898496, 131802727.
4) 5-Hydroxy-2-oxo-4-ureido-2,5-dihydro-1H-imidazole-5-carboxylate => (S)-Allantoin. Reaction R06604. No gene is listed for this step.
5) (S)-Allantoin <=> Allantoate. (S)-Allantoin + H2O <=> Allantoate (R02425, EC 3.5.2.5). Catalysed by allantoinase: 101891323.
6) Allantoate <=> Urea. Reaction R02422. No gene is listed for this step.

Further reactions:
D-Ribose 5-phosphate => 5-Phospho-alpha-D-ribose 1-diphosphate. ATP + D-Ribose 5-phosphate <=> AMP + 5-Phospho-alpha-D-ribose 1-diphosphate (R01049, EC 2.7.6.1). Catalysed by ribose-phosphate pyrophosphokinase: 131802524, 131802531, 131802534, 131802535, 131802541, 131802563, 131802564, 131802569, 131802571, 131802573, 131802575.
1-(5'-Phosphoribosyl)-5-amino-4-imidazolecarboxamide <=> 5-Amino-4-imidazolecarboxyamide. 1-(5'-Phosphoribosyl)-5-amino-4-imidazolecarboxamide + Diphosphate <=> 5-Amino-4-imidazolecarboxyamide + 5-Phospho-alpha-D-ribose 1-diphosphate (R04378, EC 2.4.2.7). Catalysed by adenine phosphoribosyltransferase: Aprt (101897178).
Adenine <=> Deoxyadenosine. Deoxyadenosine + Orthophosphate <=> Adenine + 2-Deoxy-D-ribose 1-phosphate (R02557, EC 2.4.2.1). Catalysed by purine-nucleoside phosphorylase: 101898644.
Deoxyadenosine => dAMP. ATP + Deoxyadenosine <=> ADP + dAMP (R02089, EC 2.7.1.145). Catalysed by deoxynucleoside kinase: 101896877.
dAMP <=> dADP. ATP + dAMP <=> ADP + dADP (R01547, EC 2.7.4.3). Catalysed by adenylate kinase: Ak1, Ak2; adenylate kinase: Ak6.
dAMP <=> Deoxyadenosine. dAMP + H2O <=> Deoxyadenosine + Orthophosphate (R02088, EC 3.1.3.5). Catalysed by 5'-nucleotidase: 101889086, Nt5b; 5'-nucleotidase: 101892536, 101900817, 101900994.
Deoxyadenosine => Deoxyinosine. Deoxyadenosine + H2O <=> Deoxyinosine + Ammonia (R02556, EC 3.5.4.4). Catalysed by adenosine deaminase CECR1: Adgf-D, 101891126, 101891492, 101893817, Adgf-C, 131807007.
Deoxyinosine <=> Hypoxanthine. Deoxyinosine + Orthophosphate <=> Hypoxanthine + 2-Deoxy-D-ribose 1-phosphate (R02748, EC 2.4.2.1). Catalysed by purine-nucleoside phosphorylase: 101898644.
Adenine => 8-Hydroxyadenine. Adenine + NAD+ + H2O <=> 8-Hydroxyadenine + NADH + H+ (R12987, EC 1.17.1.4). Catalysed by xanthine dehydrogenase/oxidase: 101897226, 101898542, AOX1, 101901154, AOX3.
8-Hydroxyadenine => 2,8-Dihydroxyadenine. 8-Hydroxyadenine + NAD+ + H2O <=> 2,8-Dihydroxyadenine + NADH + H+ (R12988, EC 1.17.1.4). Catalysed by xanthine dehydrogenase/oxidase: 101897226, 101898542, AOX1, 101901154, AOX3.
8-Hydroxyadenine => 2,8-Dihydroxyadenine. 8-Hydroxyadenine + H2O + Oxygen <=> 2,8-Dihydroxyadenine + Hydrogen peroxide (R12990, EC 1.17.3.2). Catalysed by xanthine dehydrogenase/oxidase: 101897226, 101898542, AOX1, 101901154, AOX3.
Adenine => 8-Hydroxyadenine. Adenine + H2O + Oxygen <=> 8-Hydroxyadenine + Hydrogen peroxide (R12989, EC 1.17.3.2). Catalysed by xanthine dehydrogenase/oxidase: 101897226, 101898542, AOX1, 101901154, AOX3.
AMP <=> Adenine. AMP + Diphosphate <=> Adenine + 5-Phospho-alpha-D-ribose 1-diphosphate (R00190, EC 2.4.2.7). Catalysed by adenine phosphoribosyltransferase: Aprt.
Adenosine <=> AMP. ATP + Adenosine <=> ADP + AMP (R00185, EC 2.7.1.20). Catalysed by adenosine kinase: Adk2 (101888276), 101890231, 101895332, 131801585, 131801681, 131804013.
Adenosine <=> Adenine. Adenosine + Orthophosphate <=> Adenine + alpha-D-Ribose 1-phosphate (R01561, EC 2.4.2.1). Catalysed by purine-nucleoside phosphorylase: 101898644.
Xanthosine 5'-phosphate => Xanthosine. Xanthosine 5'-phosphate + H2O <=> Xanthosine + Orthophosphate (R02719, EC 3.1.3.5). Catalysed by 5'-nucleotidase: 101889086, Nt5b; 5'-nucleotidase: 101892536, 101900817, 101900994.
Xanthosine <=> Xanthine. Xanthosine + Orthophosphate <=> Xanthine + alpha-D-Ribose 1-phosphate (R02297, EC 2.4.2.1). Catalysed by purine-nucleoside phosphorylase: 101898644.
P1,P4-Bis(5'-adenosyl)tetraphosphate => ATP. P1,P4-Bis(5'-adenosyl)tetraphosphate + H2O <=> ATP + AMP (R00184, EC 3.6.1.17). Catalysed by bis(5'-nucleosidyl)-tetraphosphatase: 101901313, Apf (131805053).
ATP => ADP. ATP + H2O <=> ADP + Orthophosphate (R00086, EC 3.6.1.15). Catalysed by nucleoside-triphosphatase: 101887492.
ATP => 3',5'-Cyclic AMP. ATP <=> 3',5'-Cyclic AMP + Diphosphate (R00089, EC 4.6.1.1). Catalysed by adenylate cyclase: ACXD (101898055), 101898406; adenylate cyclase 1: rut (101890662); adenylate cyclase 2: Adcy2 (101893904); adenylate cyclase 3: Ac3 (101889515); adenylate cyclase 8: Adcy8 (101893364); adenylate cyclase 9: Ac13E (101898652).
3',5'-Cyclic AMP => AMP. 3',5'-Cyclic AMP + H2O <=> AMP (R00191, EC 3.1.4.17, 3.1.4.53). Catalysed by cAMP-specific phosphodiesterase 4: dnc (101888529); dual 3',5'-cyclic-AMP and -GMP phosphodiesterase 11: Pde11 (101895958); calcium/calmodulin-dependent 3',5'-cyclic nucleotide phosphodiesterase: 101897534, 131805502; high affinity cAMP-specific and IBMX-insensitive 3',5'-cyclic phosphodiesterase 8: Pde8 (101889102).
GDP => GMP. GDP + H2O <=> GMP + Orthophosphate (R00328, EC 3.6.1.6). Catalysed by ectonucleoside triphosphate diphosphohydrolase 5/6: NTPase (101895369); soluble calcium-activated nucleotidase 1: 101895011, 131806934.
dGTP => dGMP. dGTP + H2O <=> dGMP + Diphosphate (R01855, EC 3.6.1.-). Catalysed by XTP/dITP diphosphohydrolase: 101887428.
dGMP <=> Deoxyguanosine. dGMP + H2O <=> Deoxyguanosine + Orthophosphate (R01968, EC 3.1.3.5). Catalysed by 5'-nucleotidase: 101889086, Nt5b; 5'-nucleotidase: 101892536, 101900817, 101900994.
Deoxyguanosine <=> dGMP. ATP + Deoxyguanosine <=> ADP + dGMP (R01967, EC 2.7.1.145). Catalysed by deoxynucleoside kinase: 101896877.
dGMP <=> dGDP. ATP + dGMP <=> ADP + dGDP (R02090, EC 2.7.4.8). Catalysed by guanylate kinase: 101893460.
N6-Succino-2-amino-2'-deoxyadenylate => dZMP. N6-Succino-2-amino-2'-deoxyadenylate <=> dZMP + Fumarate (R12851, EC 4.3.2.2). Catalysed by adenylosuccinate lyase: Adsl.
dZMP => dZDP. dZMP + ATP <=> dZDP + ADP (R12852, EC 2.7.4.8). Catalysed by guanylate kinase: 101893460.
dZDP => dZTP. dZDP + ATP <=> dZTP + ADP (R12853, EC 2.7.4.6). Catalysed by nucleoside-diphosphate kinase: 101889369, nmdyn-D7, nmdyn-D6, awd.
Deoxyguanosine <=> Guanine. Deoxyguanosine + Orthophosphate <=> Guanine + 2-Deoxy-D-ribose 1-phosphate (R01969, EC 2.4.2.1). Catalysed by purine-nucleoside phosphorylase: 101898644.
Guanosine 3'-diphosphate 5'-triphosphate <=> Guanosine 3',5'-bis(diphosphate). Guanosine 3'-diphosphate 5'-triphosphate + H2O <=> Guanosine 3',5'-bis(diphosphate) + Orthophosphate (R03409, EC 3.6.1.11). Catalysed by exopolyphosphatase: pn (101896969).
Guanosine 3',5'-bis(diphosphate) <=> GDP. Guanosine 3',5'-bis(diphosphate) + H2O <=> GDP + Diphosphate (R00336, EC 3.1.7.2). Catalysed by guanosine-3',5'-bis(diphosphate) 3'-pyrophosphohydrolase: Mesh1 (101892599).
GTP => 3',5'-Cyclic GMP. GTP <=> 3',5'-Cyclic GMP + Diphosphate (R00434, EC 4.6.1.1, 4.6.1.2). Catalysed by adenylate cyclase: ACXD, 101898406; guanylate cyclase, other: Gyc32E (101888252), Gyc88E (101895053), 101896621, 101900086; adenylate cyclase 1: rut; adenylate cyclase 2: Adcy2; adenylate cyclase 3: Ac3; adenylate cyclase 8: Adcy8; adenylate cyclase 9: Ac13E; guanylate cyclase soluble subunit alpha: 101892131, 101896593; guanylate cyclase soluble subunit beta: Gycbeta100B (101891503); guanylate cyclase 2F: 101900915; atrial natriuretic peptide receptor 1: 101888358, 101890508, 131801757.
3',5'-Cyclic GMP => GMP. 3',5'-Cyclic GMP + H2O <=> GMP (R01234, EC 3.1.4.17, 3.1.4.35). Catalysed by dual 3',5'-cyclic-AMP and -GMP phosphodiesterase 11: Pde11; calcium/calmodulin-dependent 3',5'-cyclic nucleotide phosphodiesterase: 101897534, 131805502; retinal rod rhodopsin-sensitive cGMP 3',5'-cyclic phosphodiesterase subunit delta: PrBP (101898885); high affinity cGMP-specific 3',5'-cyclic phosphodiesterase 9: 101893851; cGMP-specific 3',5'-cyclic phosphodiesterase, invertebrate: 101894508.
GTP => P1,P4-Bis(5'-guanosyl) tetraphosphate. P1,P4-Bis(5'-guanosyl) tetraphosphate + H2O <=> GTP + GMP (R01232, EC 3.6.1.17). Catalysed by bis(5'-nucleosidyl)-tetraphosphatase: 101901313, Apf.
IDP <=> ITP. ATP + IDP <=> ADP + ITP (R00722, EC 2.7.4.6). Catalysed by nucleoside-diphosphate kinase: 101889369, nmdyn-D7, nmdyn-D6, awd.
ITP => IMP. ITP + H2O <=> IMP + Diphosphate (R00720, EC 3.6.1.66). Catalysed by XTP/dITP diphosphohydrolase: 101887428.
IDP => IMP. IDP + H2O <=> IMP + Orthophosphate (R00961, EC 3.6.1.6). Catalysed by ectonucleoside triphosphate diphosphohydrolase 5/6: NTPase; soluble calcium-activated nucleotidase 1: 101895011, 131806934.
ADP-ribose => D-Ribose 5-phosphate. ADP-ribose + H2O <=> AMP + D-Ribose 5-phosphate (R01054, EC 3.6.1.13). Catalysed by ADP-ribose diphosphatase: 101897513.
alpha-D-Ribose 1-phosphate <=> D-Ribose 5-phosphate (R01057, EC 5.4.2.2). Catalysed by phosphoglucomutase: 101887602, Pgm1 (101898680), 131803889.
P1,P4-Bis(5'-xanthosyl) tetraphosphate => XTP. P1,P4-Bis(5'-xanthosyl) tetraphosphate + H2O <=> XTP + Xanthosine 5'-phosphate (R02805, EC 3.6.1.17). Catalysed by bis(5'-nucleosidyl)-tetraphosphatase: 101901313, Apf.
XTP => Xanthosine 5'-phosphate. XTP + H2O <=> Xanthosine 5'-phosphate + Diphosphate (R02720, EC 3.6.1.66). Catalysed by XTP/dITP diphosphohydrolase: 101887428.
dIDP <=> dITP. ATP + dIDP <=> ADP + dITP (R03530, EC 2.7.4.6). Catalysed by nucleoside-diphosphate kinase: 101889369, nmdyn-D7, nmdyn-D6, awd.
dITP => 2'-Deoxyinosine 5'-phosphate. dITP + H2O <=> 2'-Deoxyinosine 5'-phosphate + Diphosphate (R03531, EC 3.6.1.66). Catalysed by XTP/dITP diphosphohydrolase: 101887428.
Sulfate => Adenylyl sulfate. ATP + Sulfate <=> Diphosphate + Adenylyl sulfate (R00529, EC 2.7.7.4). Catalysed by 3'-phosphoadenosine 5'-phosphosulfate synthase: Papss (101901501).
Adenylyl sulfate => 3'-Phosphoadenylyl sulfate. ATP + Adenylyl sulfate <=> ADP + 3'-Phosphoadenylyl sulfate (R00509, EC 2.7.1.25). Catalysed by 3'-phosphoadenosine 5'-phosphosulfate synthase: Papss.

Compounds on the reference map, across all species:
ATP; ADP; CO2; Ammonia; AMP; GDP; Glycine; DNA; GTP; RNA; Glyoxylate; 3'-Phosphoadenylyl sulfate; Adenosine 3',5'-bisphosphate; Sulfate; L-Glutamine; ITP; Urea; IDP; D-Ribose 5-phosphate; 5-Phospho-alpha-D-ribose 1-diphosphate; IMP; dATP; GMP; Adenine; Carbamoyl phosphate; dADP; Oxalate; Adenosine; Adenylyl sulfate; Guanine; Hypoxanthine; dGTP; HCO3-; Inosine; ADP-ribose; Deoxyguanosine; dAMP; dGDP; dGMP; Urate; Xanthine; Guanosine; Allantoate; Deoxyadenosine; 3',5'-Cyclic AMP; (S)-Ureidoglycolate; alpha-D-Ribose 1-phosphate; Xanthosine 5'-phosphate; XTP; Oxalureate; 3',5'-Cyclic GMP; Guanosine 3',5'-bis(diphosphate); P1,P4-Bis(5'-adenosyl)tetraphosphate; P1,P4-Bis(5'-guanosyl) tetraphosphate; dIDP; dITP; 3'-AMP; Oxamate; Xanthosine; (S)-Ureidoglycine; (R)(-)-Allantoin; (S)-Allantoin; 2',3'-Cyclic AMP; N-Formiminoglycine; 5-Phosphoribosylamine; Aminoimidazole ribotide; Adenosine tetraphosphate; Inosine 5'-tetraphosphate; N6-(1,2-Dicarboxyethyl)-AMP; 5'-Phosphoribosylglycinamide; 5-Amino-4-imidazolecarboxyamide; 5'-Phosphoribosyl-N-formylglycinamide; P1,P4-Bis(5'-xanthosyl) tetraphosphate; Guanosine 3'-diphosphate 5'-triphosphate; 2-(Formamido)-N1-(5'-phosphoribosyl)acetamidine; 1-(5'-Phosphoribosyl)-5-amino-4-imidazolecarboxamide; 1-(5'-Phosphoribosyl)-5-formamido-4-imidazolecarboxamide; 1-(5-Phospho-D-ribosyl)-5-amino-4-imidazolecarboxylate; 1-(5'-Phosphoribosyl)-5-amino-4-(N-succinocarboxamide)-imidazole; 5-Aminoimidazole; Deoxyinosine; Urate-3-ribonucleoside; 5-Ureido-4-imidazole carboxylate; 5-Amino-4-imidazole carboxylate; Acetyl adenylate; Guanosine 3'-phosphate; 2',3'-Cyclic GMP; Imidazolone; 2'-Deoxyinosine 5'-phosphate; P1,P3-Bis(5'-adenosyl) triphosphate; 5'-Benzoylphosphoadenosine; 5'-Butyrylphosphoinosine; 5-Hydroxyisourate; 5-Hydroxy-2-oxo-4-ureido-2,5-dihydro-1H-imidazole-5-carboxylate; 5-Carboxyamino-1-(5-phospho-D-ribosyl)imidazole; N6-Succino-2-amino-2'-deoxyadenylate; dZMP; dZDP; dZTP; 8-Hydroxyadenine; 2,8-Dihydroxyadenine

Modules complete in this genome:
De novo purine biosynthesis, PRPP + glutamine => IMP (M00048)
Adenine ribonucleotide biosynthesis, IMP => ADP,ATP (M00049)
Guanine ribonucleotide biosynthesis, IMP => GDP,GTP (M00050)
Deoxyribonucleotide biosynthesis, ADP/GDP/CDP/UDP => dATP/dGTP/dCTP/dUTP (M00053)
PRPP biosynthesis, ribose-5P => PRPP (M00005)
Guanine ribonucleotide degradation, GMP => Urate (M00959)
Adenine ribonucleotide degradation, AMP => Urate (M00958)

Related pathways:
Pentose phosphate pathway; Arginine biosynthesis; Alanine, aspartate and glutamate metabolism; Glycine, serine and threonine metabolism; Histidine metabolism; Glyoxylate and dicarboxylate metabolism; Thiamine metabolism; Riboflavin metabolism; Folate biosynthesis
